L-cysteine biosynthesis in Pseudomonas mucidolens

Class: Amino-acid biosynthesis. Proteins placed by automatic annotation (unreviewed entries).

Sub-pathway: L-cysteine from L-serine
Step 2 of 2: cysteine synthase (EC 2.5.1.47). Genes: SAMN05216202_0689 (A0A1H2M028), SAMN05216202_3191 (A0A1H2N8D8)
  O-acetyl-L-serine + hydrogen sulfide = L-cysteine + acetate [RHEA:14829]
